Degradation of flavonoids - Klebsiella variicola DSM 15968
KEGG pathway kvq00946
Organism: Klebsiella variicola DSM 15968 (Prokaryotes > Bacteria > Enterobacteria > Klebsiella)
Projected from a reference pathway through KEGG orthologs, so not all of it need apply to this organism.
Class: Metabolism > Biosynthesis of other secondary metabolites

Flavonoids are polyphenolic compounds with the C6-C3-C6 skeleton structure. Natural flavonoids, including their O-glycoside and C-glycoside forms, are synthesized as plant secondary metabolites and thus ubiquitously found in foods of plant origin. Because of the potential health benefits of dietary flavonoids, there has been much interest in characterizing the involvement of gut microbiome and identifying key metabolites and their interactions. For example, equol metabolized from soy products is known to have estrogenic activity.

Reactions:
Daidzin => Daidzein. Daidzin + H2O <=> Daidzein + beta-D-Glucose (R13051, EC 3.2.1.21). Catalysed by beta-glucosidase: SP68_06790, SP68_24525.
Genistin => Genistein. Genistin + H2O <=> Genistein + beta-D-Glucose (R13052, EC 3.2.1.21). Catalysed by beta-glucosidase: SP68_06790, SP68_24525.
Isoquercitrin => Quercetin. Isoquercitrin + H2O <=> Quercetin + beta-D-Glucose (R13065, EC 3.2.1.21). Catalysed by beta-glucosidase: SP68_06790, SP68_24525.
Naringenin 7-O-beta-D-glucoside => Naringenin. Naringenin 7-O-beta-D-glucoside + H2O <=> Naringenin + beta-D-Glucose (R13081, EC 3.2.1.21). Catalysed by beta-glucosidase: SP68_06790, SP68_24525.
